One subsystem of EMBL GEMs Porphyrobacter tepidarius DSM 10594, a genome-scale metabolic model of Porphyrobacter tepidarius DSM 10594: 7 reactions and 5 genes.
The model file names no subsystems; reactions are grouped by the subsystem or pathway that their identifiers have in BiGG, VMH, KEGG or MetaCyc, so a group may be only a fragment of its pathway.

- CoA + H2O => 2 H+ + Pantetheine 4'-phosphate + Adenosine 3',5'-bisphosphate in the cytosol. Acyl Carrier Protein Synthase (EC 3.6.1.-), encoded by WP_086619541.1.
- 2 S-Adenosyl-L-methionine + Coproporphyrinogen III + 2 NADPH + 2 Ferredoxin (oxidized form 4:2) => 2 CO2 + 2 5'-Deoxyadenosine + 2 H+ + 2 L-Methionine + 2 NADP+ + Protoporphyrinogen IX + 2 Ferredoxin (reduced form 4:2) in the cytosol. Oxygen Independent coproporphyrinogen-III oxidase, encoded by WP_086618367.1.
- 4-Amino-5-hydroxymethyl-2-methylpyrimidine + CTP => 4-Amino-2-methyl-5-phosphomethylpyrimidine + CDP + H+ in the cytosol. Hydroxymethylpyrimidine kinase (CTP), encoded by WP_086618285.1.
- 4-Amino-5-hydroxymethyl-2-methylpyrimidine + UTP => 4-Amino-2-methyl-5-phosphomethylpyrimidine + H+ + UDP in the cytosol. Hydroxymethylpyrimidine kinase (UTP), encoded by WP_086618285.1.
- 4-Amino-5-hydroxymethyl-2-methylpyrimidine + GTP => 4-Amino-2-methyl-5-phosphomethylpyrimidine + GDP + H+ in the cytosol. Hydroxymethylpyrimidine kinase (GTP), encoded by WP_086618285.1.
- FADH2 + H+ + 5,10-Methylenetetrahydrofolate => 5-Methyltetrahydrofolate + FAD in the cytosol. 5,10-methylenetetrahydrofolate reductase (FADH2) (EC 1.7.99.5), encoded by WP_086618028.1.
- D-4'-Phosphopantothenate + CTP + L-Cysteine => N-((R)-4-Phosphopantothenoyl)-L-cysteine + CDP + H+ + Phosphate in the cytosol. Phosphopantothenate-cysteine ligase (EC 6.3.2.5), encoded by WP_086617483.1.

Genes: WP_086619541.1, WP_086618367.1, WP_086618285.1, WP_086618028.1, WP_086617483.1

Subsystem: Vitamins and Cofactor Biosynthesis